Organism: Pseudoclavibacter terrae. Proteins placed by automatic annotation (unreviewed entries).

Member: assimilatory sulfite reductase (ferredoxin) (EC 1.8.7.1). Genes: nirB (F8O03_04430, A0A7J5B7F6)
  hydrogen sulfide + 6 oxidized [2Fe-2S]-[ferredoxin] + 3 H2O = sulfite + 6 reduced [2Fe-2S]-[ferredoxin] + 7 H(+) [RHEA:23132]

Pathway: nitrate reduction (assimilation) (nitrogen metabolism) in Pseudoclavibacter terrae.
